Valine, leucine and isoleucine degradation in Oceanobacillus oncorhynchi Oc5
Subsystem of EMBL GEMs Oceanobacillus oncorhynchi Oc5, a genome-scale metabolic model of Oceanobacillus oncorhynchi Oc5. It holds 7 reactions and 8 genes.
The model file names no subsystems; reactions are grouped by the subsystem or pathway that their identifiers have in BiGG, VMH, KEGG or MetaCyc, so a group may be only a fragment of its pathway.

- H2O + 2-Methylprop-2-enoyl-CoA -> (S)-3-Hydroxyisobutyryl-CoA in the cytosol. 3-hydroxyacyl-CoA dehydratase (3-hydroxyisobutyryl-CoA) (mitochondria) (EC 4.2.1.17), no gene assigned.
- H2O + Trans-2-Methylbut-2-enoyl-CoA <-> (S)-3-Hydroxy-2-methylbutyryl-CoA in the cytosol. 2 Methylprop 2 enoyl CoA  2 Methylbut 2 enoyl CoA (EC 4.2.1.17), encoded by WP_042533823.1 or WP_084612983.1.
- Nicotinamide adenine dinucleotide + (S)-3-Hydroxy-2-methylbutyryl-CoA <-> H+ + Nicotinamide adenine dinucleotide - reduced + 2-Methyl-3-acetoacetyl-CoA in the cytosol. 3 hydroxyacyl CoA dehydrogenase  2 Methylacetoacetyl CoA (EC 1.1.1.35), encoded by WP_042530537.1.
- Coenzyme A + 2-Methyl-3-acetoacetyl-CoA -> Acetyl-CoA + Propanoyl-CoA in the cytosol. 2-Methylacetyl-CoA thiolase (EC 2.3.1.9), encoded by WP_042530538.1.
- 4-Methyl-2-oxopentanoate + Coenzyme A + Nicotinamide adenine dinucleotide -> CO2 + Nicotinamide adenine dinucleotide - reduced + Isovaleryl-CoA in the cytosol. 2-oxoisovalerate dehydrogenase (acylating; 4-methyl-2-oxopentaoate) (EC 1.2.1.25), encoded by WP_042534275.1 and WP_042534277.1 and WP_042534279.1 and WP_042534281.1.
- 3-Methyl-2-oxobutanoate + Coenzyme A + Nicotinamide adenine dinucleotide -> CO2 + Nicotinamide adenine dinucleotide - reduced + Isobutyryl-CoA in the cytosol. 2-oxoisovalerate dehydrogenase (acylating; 3-methyl-2-oxobutanoate) (EC 1.2.1.25), encoded by WP_042534275.1 and WP_042534277.1 and WP_042534279.1 and WP_042534281.1.
- (S)-3-Methyl-2-oxopentanoate + Coenzyme A + Nicotinamide adenine dinucleotide -> CO2 + Nicotinamide adenine dinucleotide - reduced + 2-Methylbutanoyl-CoA in the cytosol. 2-oxoisovalerate dehydrogenase (acylating; 3-methyl-2-oxopentanoate) (EC 1.2.1.25), encoded by WP_042534275.1 and WP_042534277.1 and WP_042534279.1 and WP_042534281.1.

Genes: WP_042533823.1, WP_084612983.1, WP_042530537.1, WP_042530538.1, WP_042534275.1, WP_042534277.1, WP_042534279.1, WP_042534281.1